Organism: Photobacterium lutimaris. Proteins placed by automatic annotation (unreviewed entries).

Sub-pathway: N-formimidoyl-L-glutamate from L-histidine
Step 1 of 3: histidine ammonia-lyase (EC 4.3.1.3). Genes: hutH (C9I99_07300, A0A2T3J1G2)
  L-histidine = trans-urocanate + NH4(+) [RHEA:21232]
Step 2 of 3: urocanate hydratase (EC 4.2.1.49). Genes: hutU (C9I99_07295, A0A2T3J1D0)
  4-imidazolone-5-propanoate = trans-urocanate + H2O [RHEA:13101]
Step 3 of 3: imidazolonepropionase (EC 3.5.2.7). Genes: hutI (C9I99_07285, A0A2T3J1E4)
  4-imidazolone-5-propanoate + H2O = N-formimidoyl-L-glutamate [RHEA:23660]

Sub-pathway: L-glutamate from N-formimidoyl-L-glutamate (hydrolase route)
Step 1 of 1: formimidoylglutamase (EC 3.5.3.8). Genes: hutG (C9I99_07290, A0A2T3J1C9)
  N-formimidoyl-L-glutamate + H2O = formamide + L-glutamate [RHEA:22492]

Pathway: L-histidine degradation into L-glutamate (amino-acid degradation) in Photobacterium lutimaris.
